Pathway: Breast cancer - Phocoena phocoena (harbor porpoise)
KEGG pathway pphc05224
Organism: Phocoena phocoena (harbor porpoise) (Eukaryotes > Animals > Mammals > Artiodactyla)
Derived from the reference map by orthology, which does not show that the pathway is active here.
Only part of this genome's gene assignments is listed here.
Class: Human Diseases > Cancer: specific types

Interactions and regulation (reference wiring, genes placed by orthology):
- Key: -> activation, -| inhibition, => induced expression, =| repressed expression, --- binding, -+- dissociation, ..> indirect effect, -/- lost interaction, ... state change.
- Estradiol-17beta --- the complex of NCOA1/NCOA3 + FOS/JUN/SP1 + ESR1/ESR2
- ESR1/ESR2 => CCND1; MYC
- Estradiol-17beta --- ESR1/ESR2
- Progesterone --- PGR
- Estradiol-17beta --- the complex of NCOA1/NCOA3 + ESR1/ESR2
- Progesterone --- the complex of PGR + NCOA1/NCOA3
- FGF1 group (FGF1, FGF2, FGF7, FGF22, FGF10, FGF18, FGF5, FGF17, FGF4, FGF3, FGF6, FGF8, FGF9, FGF20, FGF16, FGF19, FGF21, FGF23) -> FGFR1
- FGFR1 -> SHC1 group (SHC1, SHC2, SHC3, SHC4); PIK3CB group (PIK3CB, PIK3CA, PIK3CD, PIK3R1, PIK3R2, PIK3R3)
- SHC1 group -> GRB2
- GRB2 -> SOS2/SOS1
- SOS2/SOS1 -> HRAS/KRAS/NRAS
- HRAS/KRAS/NRAS -> ARAF/BRAF/RAF1
- ARAF/BRAF/RAF1 -> MAP2K1/MAP2K2 (phosphorylation)
- MAP2K1/MAP2K2 -> MAPK1/MAPK3 (phosphorylation)
- PIK3CB group -> Phosphatidylinositol-3,4,5-trisphosphate
- Phosphatidylinositol-3,4,5-trisphosphate -> AKT1/AKT3/AKT2
- AKT1/AKT3/AKT2 -> MTOR (indirect effect)
- MTOR -> RPS6KB2/RPS6KB1
- ERBB2 -> SHC1 group; PIK3CB group
- PTEN -| Phosphatidylinositol-3,4,5-trisphosphate (dephosphorylation)
- PGR => WNT1/WNT4; TNFSF11
- IGF1 -> IGF1R
- IGF1R -> SHC1 group; PIK3CB group
- EGF -> EGFR
- EGFR -> SHC1 group; PIK3CB group
- TP53 -/- CDKN1A; GADD45B/GADD45G/GADD45A; BAX; BAK1; DDB2; POLK
- the complex of CDK4/CDK6 + CCND1 phosphorylates RB1
- RB1 -+- E2F1/E2F2/E2F3
- JAG1/JAG2 -> NOTCH1 group (NOTCH1, NOTCH2, NOTCH3, NOTCH4)
- NOTCH1 group => ERBB2; HES1/HES5; HEY2/HEYL/HEY1; FLT4
- HES1/HES5 => CCND1; CDKN1A; MYC; NFKB2; ERBB2
- HEY2/HEYL/HEY1 => CCND1; CDKN1A; MYC; NFKB2; ERBB2
- KIT -> SHC1 group; PIK3CB group
- DLL4/DLL1/DLL3 -> NOTCH1 group
- WNT2 group (WNT2, WNT2B, WNT4, WNT5A, WNT5B, WNT6, WNT7A, WNT7B, WNT9A, WNT10A, WNT10B, WNT11, WNT16, WNT1) -> the complex of LRP5/LRP6 + FZD7 group (FZD7, FZD1, FZD2, FZD3, FZD4, FZD8, FZD5, FZD6, FZD10, FZD9)
- FZD7 group -> DVL3/DVL2/DVL1
- DVL3/DVL2/DVL1 -| GSK3B
- GSK3B -| CTNNB1 (phosphorylation)
- GSK3B --- AXIN1/AXIN2
- AXIN1/AXIN2 --- APC2/APC
- CTNNB1 --- CSNK1A1
- CTNNB1 -> TCF7/TCF7L2/LEF1
- TCF7/TCF7L2/LEF1 => MYC; CCND1
- FRAT1/FRAT2 --- DVL3/DVL2/DVL1

Genes:
- WNT2 (136128066): wingless-type MMTV integration site family, member 2 [K00182]
- WNT2B (136129370): wingless-type MMTV integration site family, member 2 [K00182]
- WNT4 (136131787): wingless-type MMTV integration site family, member 4 [K00408]
- WNT5A (136129242): wingless-type MMTV integration site family, member 5 [K00444]
- WNT5B (136130865): wingless-type MMTV integration site family, member 5 [K00444]
- WNT6 (136125936): wingless-type MMTV integration site family, member 6 [K00445]
- WNT7A (136129432): wingless-type MMTV integration site family, member 7 [K00572]
- WNT7B (136131057): wingless-type MMTV integration site family, member 7 [K00572]
- PIK3CB (136121894): phosphatidylinositol-4,5-bisphosphate 3-kinase catalytic subunit alpha/beta/delta [K00922; EC 2.7.1.153]
- PIK3CA (136122218): phosphatidylinositol-4,5-bisphosphate 3-kinase catalytic subunit alpha/beta/delta [K00922; EC 2.7.1.153]
- PIK3CD (136137001): phosphatidylinositol-4,5-bisphosphate 3-kinase catalytic subunit alpha/beta/delta [K00922; EC 2.7.1.153]
- WNT9A (136121338): wingless-type MMTV integration site family, member 9 [K01064]
- PTEN (136136682): phosphatidylinositol-3,4,5-trisphosphate 3-phosphatase and dual-specificity protein phosphatase PTEN [K01110; EC 3.1.3.16, 3.1.3.48, 3.1.3.67]
- WNT10A (136125757): wingless-type MMTV integration site family, member 10 [K01357]
- WNT10B (136130573): wingless-type MMTV integration site family, member 10 [K01357]
- WNT11 (136126814): wingless-type MMTV integration site family, member 11 [K01384]
- WNT16 (136128432): wingless-type MMTV integration site family, member 16 [K01558]
- APC2 (136120464): adenomatosis polyposis coli protein [K02085]
- APC (136120990): adenomatosis polyposis coli protein [K02085]
- CDK4 (136130395): cyclin-dependent kinase 4 [K02089; EC 2.7.11.22]
- CDK6 (136127830): cyclin-dependent kinase 6 [K02091; EC 2.7.11.22]
- CTNNB1 (136129187): catenin beta 1 [K02105]
- AXIN1 (136134576): axin 1 [K02157]
- BAX (136140446): apoptosis regulator BAX [K02159]
- FZD2 (136138456): frizzled 2 [K02235]
- FZD3 (136124284): frizzled 3 [K02329]
- DVL3 (136121918): segment polarity protein dishevelled [K02353]
- DVL2 (136138000): segment polarity protein dishevelled [K02353]
- DVL1 (136140337): segment polarity protein dishevelled [K02353]
- FZD4 (136127106): frizzled 4 [K02354]
- FZD8 (136118887): frizzled 5/8 [K02375]
- FZD5 (136125918): frizzled 5/8 [K02375]
- FZD6 (136136955): frizzled 6 [K02376]
- FZD7 (136125765): frizzled 1/7 [K02432]
- FZD1 (136128165): frizzled 1/7 [K02432]
- NOTCH1 (136124746): Notch 1 [K02599]
- TCF7 (136119963): transcription factor 7 [K02620]
- PIK3R1 (136120986): phosphoinositide-3-kinase regulatory subunit alpha/beta/delta [K02649]
- PIK3R2 (136121133): phosphoinositide-3-kinase regulatory subunit alpha/beta/delta [K02649]
- PIK3R3 (136139988): phosphoinositide-3-kinase regulatory subunit alpha/beta/delta [K02649]
- HRAS (136127647): GTPase HRas [K02833]
- FZD10 (136133074): frizzled 9/10 [K02842]
- FZD9 (136135495): frizzled 9/10 [K02842]
- LRP5 (136127157): low density lipoprotein receptor-related protein 5/6 [K03068]
- LRP6 (136130808): low density lipoprotein receptor-related protein 5/6 [K03068]
- FRAT1 (136136519): proto-oncogene FRAT1 [K03069]
- GSK3B (136122492): glycogen synthase kinase 3 beta [K03083; EC 2.7.11.26]
- FRAT2 (136135998): frequently rearranged in advanced T-cell lymphomas 2 [K03096]
- SOS2 (136118126): son of sevenless [K03099]
- SOS1 (136133713): son of sevenless [K03099]
- WNT1 (136131270): wingless-type MMTV integration site family, member 1 [K03209]
- POLK (136119975): DNA polymerase kappa [K03511; EC 2.7.7.7]
- EGF (136123312): (RefSeq) pro-epidermal growth factor isoform X1 [K04357]
- FGF7 (136118256): (RefSeq) fibroblast growth factor 7 [K04358]
- FGF22 (136120475): (RefSeq) LOW QUALITY PROTEIN: fibroblast growth factor 22 [K04358]
- FGF10 (136120540): (RefSeq) fibroblast growth factor 10 [K04358]
- FGF18 (136120723): (RefSeq) fibroblast growth factor 18 [K04358]
- FGF5 (136123080): (RefSeq) fibroblast growth factor 5 [K04358]
- FGF17 (136124569): (RefSeq) fibroblast growth factor 17 isoform X1 [K04358]
- FGF4 (136127354): (RefSeq) fibroblast growth factor 4 [K04358]
- FGF3 (136127550): (RefSeq) fibroblast growth factor 3 [K04358]
- FGF6 (136131131): (RefSeq) fibroblast growth factor 6 [K04358]
- FGF8 (136136210): (RefSeq) fibroblast growth factor 8 isoform X1 [K04358]
- FGF9 (136137634): (RefSeq) fibroblast growth factor 9 [K04358]
- FGF20 (136141790): (RefSeq) fibroblast growth factor 20 [K04358]
- FGF16 (136142802): (RefSeq) fibroblast growth factor 16 [K04358]
- EGFR (136127833): epidermal growth factor receptor [K04361; EC 2.7.10.1]
- FGFR1 (136141836): fibroblast growth factor receptor 1 [K04362; EC 2.7.10.1]
- GRB2 (136138086): growth factor receptor-bound protein 2 [K04364]
- BRAF (136128398): B-Raf proto-oncogene serine/threonine-protein kinase [K04365; EC 2.7.11.1]
- RAF1 (136129277): RAF proto-oncogene serine/threonine-protein kinase [K04366; EC 2.7.11.1]
- MAP2K1 (136118026): mitogen-activated protein kinase kinase 1 [K04368; EC 2.7.12.2]
- MAP2K2 (136120576): mitogen-activated protein kinase kinase 2 [K04369; EC 2.7.12.2]
- MAPK1 (136133325): mitogen-activated protein kinase 1/3 [K04371; EC 2.7.11.24]
- MAPK3 (136134400): mitogen-activated protein kinase 1/3 [K04371; EC 2.7.11.24]
- MYC (136136833): Myc proto-oncogene protein [K04377]
- FOS (136117901): proto-oncogene protein c-fos [K04379]
- AXIN2 (136138309): axin 2 [K04385]
- GADD45B (136120753): growth arrest and DNA-damage-inducible protein [K04402]
- GADD45G (136124296): growth arrest and DNA-damage-inducible protein [K04402]
- GADD45A (136125935): growth arrest and DNA-damage-inducible protein [K04402]
- JUN (136124869): transcription factor AP-1 [K04448]
- TP53 (136138321): tumor protein p53 [K04451]
- AKT1 (136118632): RAC serine/threonine-protein kinase [K04456; EC 2.7.11.1]
- AKT3 (136136354): RAC serine/threonine-protein kinase [K04456; EC 2.7.11.1]
- AKT2 (136141045): RAC serine/threonine-protein kinase [K04456; EC 2.7.11.1]
- NFKB2 (136136108): nuclear factor of kappa light polypeptide gene enhancer in B-cells 2 [K04469]
- TCF7L2 (136135944): transcription factor 7-like 2 [K04491]
- LEF1 (136123507): lymphoid enhancer-binding factor 1 [K04492]
- CCND1 (136126616): G1/S-specific cyclin-D1 [K04503]
- SP1 (136130595): transcription factor Sp1 [K04684]
- RPS6KB2 (136126301): ribosomal protein S6 kinase beta [K04688; EC 2.7.11.1]
- RPS6KB1 (136138902): ribosomal protein S6 kinase beta [K04688; EC 2.7.11.1]
- ERBB2 (136138002): receptor tyrosine-protein kinase erbB-2 [K05083; EC 2.7.10.1]
- IGF1R (136118169): insulin-like growth factor 1 receptor [K05087; EC 2.7.10.1]
- KIT (136123704): proto-oncogene tyrosine-protein kinase Kit [K05091; EC 2.7.10.1]
- FLT4 (136120336): FMS-like tyrosine kinase 4 [K05097; EC 2.7.10.1]
- IGF1 (136130428): (RefSeq) insulin-like growth factor I isoform X1 [K05459]
- TNFSF11 (136137717): (RefSeq) tumor necrosis factor ligand superfamily member 11 [K05473]
- DLL4 (136118125): delta [K06051]
- DLL1 (136132308): delta [K06051]
- DLL3 (136141285): delta [K06051]
- JAG1 (136135667): jagged-1 [K06052]
- HES1 (136122379): hairy and enhancer of split 1 [K06054]
- HES5 (136137818): hairy and enhancer of split 5 [K06055]
- SHC1 (136138630): SHC-transforming protein 1 [K06279]
- RB1 (136137435): retinoblastoma-associated protein [K06618]
- E2F3 (136129407): transcription factor E2F3 [K06620]
- CDKN1A (136129401): cyclin-dependent kinase inhibitor 1A [K06625]
- MTOR (136123072): serine/threonine-protein kinase mTOR [K07203; EC 2.7.11.1]
- KRAS (136130334): GTPase KRas [K07827]
- NRAS (136125894): GTPase NRas [K07828]
- ESR1 (136131778): estrogen receptor alpha [K08550]
- ESR2 (136118651): estrogen receptor beta [K08551]
- PGR (136127658): progesterone receptor [K08556]
- BRCA2 (136137841): breast cancer 2 susceptibility protein [K08775]
- ARAF (136142657): A-Raf proto-oncogene serine/threonine-protein kinase [K08845; EC 2.7.11.1]
- CSNK1A1 (136121136): casein kinase 1, alpha [K08957; EC 2.7.11.1]
- HEY2 (136131995): hairy and enhancer of split related with YRPW motif [K09091]
- HEYL (136134468): hairy and enhancer of split related with YRPW motif [K09091]
- HEY1 (136136984): hairy and enhancer of split related with YRPW motif [K09091]
- NCOA1 (136133878): nuclear receptor coactivator 1 [K09101; EC 2.3.1.48]
- E2F2 (136131108): transcription factor E2F2 [K09389]
- DDB2 (136126826): DNA damage-binding protein 2 [K10140]
- BRCA1 (136139049): breast cancer type 1 susceptibility protein [K10605; EC 2.3.2.27]
- NCOA3 (136135683): nuclear receptor coactivator 3 [K11256; EC 2.3.1.48]
- BAK1 (136129473): Bcl-2 homologous antagonist/killer [K14021]
- SHC2 (136120644): SHC-transforming protein 2 [K17447]
- SHC3 (136124410): SHC-transforming protein 3 [K17448]
- SHC4 (136118142): SHC-transforming protein 4 [K17449]
- E2F1 (136135110): transcription factor E2F1 [K17454]
- FGF1 (136120035): (RefSeq) fibroblast growth factor 1 isoform X1 [K18496]
- FGF2 (136123082): (RefSeq) fibroblast growth factor 2 [K18497]
- NOTCH2 (136125854): Notch 2 [K20994]
- NOTCH3 (136121550): Notch 3 [K20995]
- NOTCH4 (136130053): Notch 4 [K20996]
- JAG2 (136119448): jagged-2 [K21635]
- FGF23 (136131478): (RefSeq) fibroblast growth factor 23 [K22428]
- FGF21 (136141062): (RefSeq) fibroblast growth factor 21 [K22429]
- FGF19 (136127065): (RefSeq) fibroblast growth factor 19 [K22603]
